Type II secretion/Type IV pili in Burkholderia cepacia ATCC 25416

Genome GCF_003546465.1 (Betaproteobacteria); 13 of 27 orthologous groups present.

- FimT, Type IV pilus assembly protein FimT or FimU (COG4970): DM41_RS11540 (WP_027788262.1, 187 aa)
- GspD, Type II/type III secretion systems/type IV pilus secretin GspD/PulD/PilQ/YscC/InvG/EscC/HrcC,GspD/ SctC family (COG1450): DM41_RS00345 (WP_080982100.1, 491 aa), DM41_RS07935 (WP_027788735.1, 781 aa), DM41_RS29415 (WP_027790290.1, 757 aa)
- GspE, Type II secretion system/type IV pilus assembly ATPase GspE/PulE/PilB (COG2804): DM41_RS07930 (WP_027788736.1, 499 aa), DM41_RS10255 (WP_027788439.1, 425 aa), DM41_RS29440 (WP_027790295.1, 544 aa)
- GspF, Type II secretion system/type IV pilus membrane platform protein GspF/PulF/PilC (COG1459): DM41_RS07925 (WP_021160406.1, 405 aa), DM41_RS10250 (WP_027788440.1, 403 aa), DM41_RS29445 (WP_027790296.1, 393 aa)
- GspL, Type II secretion system/type IV pilus alignment protein GspL/PulL/PilM (COG4972): DM41_RS09290 (WP_027788570.1, 306 aa)
- GspN, Type II secretion system protein GspN/PulN (COG6001): DM41_RS07880 (WP_027788743.1, 262 aa)
- GspO, Type II secretion system/type IV prepilin peptidase GspO/PulO/PilD (COG1989): DM41_RS10245 (WP_027788441.1, 303 aa)
- GspO, Type II secretion system/type IV prepilin peptidase GspO/PulO/PilD (COG2165): DM41_RS07910 (WP_027788739.1, 189 aa), DM41_RS07915 (WP_027788738.1, 150 aa), DM41_RS29400 (WP_027790287.1, 177 aa), DM41_RS29405 (WP_027790288.1, 131 aa), DM41_RS29410 (WP_027790289.1, 162 aa), DM41_RS29455 (WP_027790298.1, 146 aa)
- ComE, Type II secretion system/DNA uptake membrane channel ComE/HofQ (COG4796): DM41_RS09305 (WP_027788567.1, 547 aa)
- PulJ, Type II secretion system protein PulJ/XcpW (COG4795): DM41_RS07900 (WP_080982182.1, 229 aa)
- PilA, Type IV pilus major pilin PilA (COG4969): DM41_RS04590 (WP_027789216.1, 198 aa)
- PilE, Type IV pilus minor pilin/pseudopilin PilE (COG4968): DM41_RS11560 (WP_027788258.1, 148 aa)
- PilF, Type IV pilus assembly pilotin PilF, contains TPR repeats (COG3063): DM41_RS11855 (WP_034195810.1, 520 aa)
Not found in this genome: EpsS (COG6003), GspC (COG3031), GspM (COG3166), GspS (COG6002), PilO (COG3167), FimV (COG3170), PilJ (COG6004), PilT (COG2805), PilV (COG4967), PilW (COG4966), PilX (COG4726), PilY1 (COG3419), PilX2 (COG6006), PilY2 (COG6005)
